Solute transport > primary active transport > ABC superfamily > ABC2 family
Schrenkiella parvula, MapMan bin assignment (PLAZA 5.0)

Identifier: 24.1.3.2
Parent bin: Solute transport > primary active transport > ABC superfamily
Child terms with annotated genes: Solute transport > primary active transport > ABC superfamily > ABC2 family > subfamily ABCA transporter (10); Solute transport > primary active transport > ABC superfamily > ABC2 family > subfamily ABCG transporter (44)

Solute transport > primary active transport > ABC superfamily > ABC2 family > subfamily ABCA transporter (10):
- Sp5g14190
- Sp2g24910
- Sp5g14185
- Sp2g24930
- Sp5g14180
- Sp5g14187
- Sp2g24940
- Sp5g14170
- Sp2g24900
- Sp4g23940

Solute transport > primary active transport > ABC superfamily > ABC2 family > subfamily ABCG transporter (44):
- Sp1g13520
- Sp1g13880
- Sp1g15920
- Sp1g27450
- Sp1g38130
- Sp1g38140
- Sp1g39850
- Sp1g39940
- Sp2g12770
- Sp2g14900
- Sp2g18270
- Sp3g11390
- Sp3g14720
- Sp3g19040
- Sp3g27010
- Sp4g08450
- Sp4g10860
- Sp4g12500
- Sp4g17010
- Sp4g18670
- Sp4g19290
- Sp4g19595
- Sp4g19600
- Sp4g19670
- Sp4g21660
- Sp5g07290
- Sp5g07310
- Sp5g07320
- Sp5g07330
- Sp5g08820
- Sp5g08860
- Sp5g09950
- Sp5g27030
- Sp5g36020
- Sp6g15020
- Sp6g22320
- Sp6g25000
- Sp6g30450
- Sp6g36340
- Sp7g13430
- Sp7g13440
- Sp7g23780
- Sp7g25360
- SpUn0018_0010
